AGORA2 Hafnia alvei BIDMC 31: Starch and sucrose metabolism
Organism: Hafnia alvei BIDMC 31
24 reactions and 23 genes.
Reactions are grouped by the subsystem they have in other AGORA2 strains.

1. 1,4-beta-D-Glucan glucohydrolase (BGLA), EC 3.2.1.21
   cellobiose + H2O → 2 D-glucose  (cytoplasm)
   Genes: g.209992.CDS.3153 or g.209992.CDS.2617 or g.209992.CDS.3817

2. beta-glucosidase (methyl-alpha-D-glucoside) (MADGBG), EC 3.2.1.21
   H2O + alpha-Methyl-D-glucoside ⇌ D-glucose + methanol  (cytoplasm)
   Genes: g.209992.CDS.3153 or g.209992.CDS.2617 or g.209992.CDS.3817

3. beta-glucosidase (MBDGBG), EC 3.2.1.21
   H2O + beta-Methylglucoside ⇌ D-glucose + methanol  (cytoplasm)
   Genes: g.209992.CDS.3153 or g.209992.CDS.3817 or g.209992.CDS.2617

4. beta-glucoside kinase, cellobiose kinase (CELLBK)
   ATP + cellobiose → 6-Phospho-beta-D-glucosyl-(1,4)-D-glucose + ADP + H+  (cytoplasm)
   Genes: g.209992.CDS.1821

5. beta-fructofuranosidase (FFSD), EC 3.2.1.26
   H2O + Sucrose 6-phosphate → D-Fructose + D-Glucose 6-phosphate  (cytoplasm)

6. alpha,alpha-trehalose-phosphate synthase (UDP-forming) (TRE6PS), EC 2.4.1.15
   D-Glucose 6-phosphate + UDPglucose → H+ + alpha,alpha-Trehalose 6-phosphate + UDP  (cytoplasm)
   Genes: g.209992.CDS.2655

7. trehalose-6-phosphate hydrolase (TRE6PH), EC 3.2.1.93
   H2O + alpha,alpha-Trehalose 6-phosphate → D-Glucose 6-phosphate + D-glucose  (cytoplasm)
   Genes: g.209992.CDS.4442

8. trehalose-phosphatase (TRE6PP), EC 3.1.3.12
   H2O + alpha,alpha-Trehalose 6-phosphate → phosphate + Trehalose  (cytoplasm)
   Genes: g.209992.CDS.2913

9. maltose trehalose isomerase (MTI), EC 5.4.99.16
   Trehalose ⇌ Maltose  (cytoplasm)
   Genes: g.209992.CDS.1105

10. Amylomaltase (maltotriose) (AMALT1), EC 2.4.1.25
   Maltose + maltotriose → D-glucose + Maltotetraose  (cytoplasm)
   Genes: g.209992.CDS.3478

11. Amylomaltase (maltotetraose) (AMALT2), EC 2.4.1.25
   Maltose + Maltotetraose → D-glucose + maltopentaose  (cytoplasm)
   Genes: g.209992.CDS.3478

12. Amylomaltase (maltopentaose) (AMALT3), EC 2.4.1.25
   Maltose + maltopentaose → D-glucose + Maltohexaose  (cytoplasm)
   Genes: g.209992.CDS.3478

13. Amylomaltase (maltohexaose) (AMALT4), EC 2.4.1.25
   Maltose + Maltohexaose → D-glucose + maltoheptaose  (cytoplasm)
   Genes: g.209992.CDS.3478

14. Maltodextrin phosphorylase (maltoheptaose) (MLTP3), EC 2.4.1.1
   maltoheptaose + phosphate ⇌ D-Glucose 1-phosphate + Maltohexaose  (cytoplasm)
   Genes: g.209992.CDS.3587

15. 3 phospho D glyceroyl phosphate alpha D glucose 1 phosphate 6 phosphotransferase (G16BPS)
   3-Phospho-D-glyceroyl phosphate + D-Glucose 1-phosphate ⇌ 3-Phospho-D-glycerate + Alpha-D-Glucose 1,6-bisphosphate  (cytoplasm)
   Genes: g.209992.CDS.4225 or g.209992.CDS.4370

16. Maltodextrin phosphorylase (maltopentaose) (MLTP1), EC 2.4.1.1
   maltopentaose + phosphate ⇌ D-Glucose 1-phosphate + Maltotetraose  (cytoplasm)
   Genes: g.209992.CDS.3587

17. Maltodextrin phosphorylase (maltohexaose) (MLTP2), EC 2.4.1.1
   Maltohexaose + phosphate ⇌ D-Glucose 1-phosphate + maltopentaose  (cytoplasm)
   Genes: g.209992.CDS.3587

18. Alpha-Glucosidase (MALT), EC 3.2.1.20
   H2O + Maltose → 2 D-glucose  (cytoplasm)
   Genes: g.209992.CDS.52 or g.209992.CDS.324

19. maltose O-acetyltransferase (MALTATr), EC 2.3.1.79
   Acetyl-CoA + Maltose ⇌ Acetyl-maltose + CoA  (cytoplasm)
   Genes: g.209992.CDS.278

20. Alpha, Alpha-Trehalase (TREH), EC 3.2.1.28
   H2O + Trehalose → 2 D-glucose  (cytoplasm)
   Genes: g.209992.CDS.2705 or g.209992.CDS.3966

21. glycogen synthase (ADPGlc) (GLCS1), EC 2.4.1.21
   ADP alpha-D-glucoside(2-) → ADP + Glycogen + H+  (cytoplasm)
   Genes: g.209992.CDS.3059

22. glycogen phosphorylase (GLCP)
   Glycogen + phosphate → D-Glucose 1-phosphate  (cytoplasm)
   Genes: g.209992.CDS.3587 or g.209992.CDS.3434

23. maltose-6-phosphate hydrolase (MALT6PH), EC 3.2.1.122
   H2O + Maltose 6-phosphate → D-Glucose 6-phosphate + D-glucose  (cytoplasm)
   Genes: g.209992.CDS.4153 or g.209992.CDS.4323 or g.209992.CDS.1195

24. UDPglucose Pyrophosphohydrolase (UDPGP), EC 3.6.1.45, 3.6.1.8, 3.6.1.9
   H2O + UDPglucose → D-Glucose 1-phosphate + 2 H+ + UMP  (cytoplasm)
   Genes: g.209992.CDS.148

Genes: g.209992.CDS.3478, g.209992.CDS.3153, g.209992.CDS.2617, g.209992.CDS.3817, g.209992.CDS.1821, g.209992.CDS.4225, g.209992.CDS.4370, g.209992.CDS.3587, g.209992.CDS.3434, g.209992.CDS.3059, g.209992.CDS.52, g.209992.CDS.324, g.209992.CDS.4153, g.209992.CDS.4323, g.209992.CDS.1195, g.209992.CDS.278, g.209992.CDS.1105, g.209992.CDS.4442, g.209992.CDS.2913, g.209992.CDS.2655, g.209992.CDS.2705, g.209992.CDS.3966, g.209992.CDS.148